Peptidoglycan biosynthesis in Egibacter rhizosphaerae

Class: Cell wall biogenesis. Proteins placed by automatic annotation (unreviewed entries).

Member: D-alanine--D-alanine ligase (EC 6.3.2.4). Genes: ddl (ER308_05185, A0A411YCX2), ddl (ER308_10855, A0A411YFL0)
  2 D-alanine + ATP = D-alanyl-D-alanine + ADP + phosphate + H(+) [RHEA:11224]
Member: UDP-N-acetylmuramate dehydrogenase (EC 1.3.1.98). Genes: murB (ER308_03260, A0A411YBY5)
  UDP-N-acetyl-alpha-D-muramate + NADP(+) = UDP-N-acetyl-3-O-(1-carboxyvinyl)-alpha-D-glucosamine + NADPH + H(+) [RHEA:12248]
Member: glutamate racemase (EC 5.1.1.3). Genes: murI (ER308_03700, A0A411YC10)
  L-glutamate = D-glutamate [RHEA:12813]
Member: UDP-N-acetylmuramoyl-L-alanine--D-glutamate ligase (EC 6.3.2.9). Genes: murD (ER308_00130, A0A411YA90)
  UDP-N-acetyl-alpha-D-muramoyl-L-alanine + D-glutamate + ATP = UDP-N-acetyl-alpha-D-muramoyl-L-alanyl-D-glutamate + ADP + phosphate + H(+) [RHEA:16429]
Member: UDP-N-acetylglucosamine 1-carboxyvinyltransferase (EC 2.5.1.7). Genes: murA (ER308_05875, A0A411YCZ6), murA (ER308_13745, A0A411YH15)
  phosphoenolpyruvate + UDP-N-acetyl-alpha-D-glucosamine = UDP-N-acetyl-3-O-(1-carboxyvinyl)-alpha-D-glucosamine + phosphate [RHEA:18681]
Member: UDP-N-acetylmuramate--L-alanine ligase (EC 6.3.2.8). Genes: murC (ER308_00120, A0A411YA96)
  UDP-N-acetyl-alpha-D-muramate + L-alanine + ATP = UDP-N-acetyl-alpha-D-muramoyl-L-alanine + ADP + phosphate + H(+) [RHEA:23372]
Member: UDP-N-acetylmuramoyl-L-alanyl-D-glutamate--2,6-diaminopimelate ligase (EC 6.3.2.13). Genes: murE (ER308_00145, A0A411YAA9)
  UDP-N-acetyl-alpha-D-muramoyl-L-alanyl-D-glutamate + meso-2,6-diaminopimelate + ATP = UDP-N-acetyl-alpha-D-muramoyl-L-alanyl-gamma-D-glutamyl-meso-2,6-diaminopimelate + ADP + phosphate + H(+) [RHEA:23676]
Member: UDP-N-acetylmuramoyl-tripeptide--D-alanyl-D-alanine ligase (EC 6.3.2.10). Genes: murF (ER308_00140, A0A411YAB2)
  D-alanyl-D-alanine + UDP-N-acetyl-alpha-D-muramoyl-L-alanyl-gamma-D-glutamyl-meso-2,6-diaminopimelate + ATP = UDP-N-acetyl-alpha-D-muramoyl-L-alanyl-gamma-D-glutamyl-meso-2,6-diaminopimeloyl-D-alanyl-D-alanine + ADP + phosphate + H(+) [RHEA:28374]
Member: phospho-N-acetylmuramoyl-pentapeptide-transferase (EC 2.7.8.13). Genes: mraY (ER308_00135, A0A411YAA2)
  UDP-N-acetyl-alpha-D-muramoyl-L-alanyl-gamma-D-glutamyl-meso-2,6-diaminopimeloyl-D-alanyl-D-alanine + di-trans,octa-cis-undecaprenyl phosphate = di-trans,octa-cis-undecaprenyl diphospho-N-acetyl-alpha-D-muramoyl-L-alanyl-D-glutamyl-meso-2,6-diaminopimeloyl-D-alanyl-D-alanine + UMP [RHEA:28386]
Member: undecaprenyldiphospho-muramoylpentapeptide beta-N-acetylglucosaminyltransferase (EC 2.4.1.227). Genes: murG (ER308_17965, A0A411YJ65)
  di-trans,octa-cis-undecaprenyl diphospho-N-acetyl-alpha-D-muramoyl-L-alanyl-D-glutamyl-meso-2,6-diaminopimeloyl-D-alanyl-D-alanine + UDP-N-acetyl-alpha-D-glucosamine = di-trans,octa-cis-undecaprenyl diphospho-[N-acetyl-alpha-D-glucosaminyl-(1->4)]-N-acetyl-alpha-D-muramoyl-L-alanyl-D-glutamyl-meso-2,6-diaminopimeloyl-D-alanyl-D-alanine + UDP + H(+) [RHEA:31227]
Other members. Genes: murJ (ER308_10910, A0A411YFM0), ER308_11955 (A0A411YGA6), ER308_16830 (A0A411YIL8), ER308_21190 (A0A411YKW8)
